# Diterpenoid biosynthesis - Zea mays (maize)
KEGG pathway zma00904
Organism: Zea mays (maize) (Eukaryotes > Plants > Monocots > Grass family)
Derived from the reference map by orthology, which does not show that the pathway is active here.
Class: Metabolism > Metabolism of terpenoids and polyketides

[Gibberellin A12 biosynthesis, plants, GAPP => GA12 (module M00927, complete in this genome)]
(1) Geranylgeranyl diphosphate <=> ent-Copalyl diphosphate (R02068, EC 5.5.1.13). Catalysed by ent-copalyl diphosphate synthase: CPPS2 (542165), an1 (542253).
(2) ent-Copalyl diphosphate => ent-Kaurene. ent-Copalyl diphosphate <=> ent-Kaurene + Diphosphate (R05092, EC 4.2.3.19). Catalysed by ent-kaurene synthase: 103645955, 109943181.
(3) ent-Kaurene => Kaur-16-en-18-ol. ent-Kaurene + [Reduced NADPH---hemoprotein reductase] + Oxygen <=> Kaur-16-en-18-ol + [Oxidized NADPH---hemoprotein reductase] + H2O (R06291, EC 1.14.14.86). Catalysed by ent-kaurene oxidase: 100274015, 103638615.
(4) Kaur-16-en-18-ol => Kaur-16-en-18-al. Kaur-16-en-18-ol + [Reduced NADPH---hemoprotein reductase] + Oxygen <=> Kaur-16-en-18-al + [Oxidized NADPH---hemoprotein reductase] + 2 H2O (R06292, EC 1.14.14.86). Catalysed by ent-kaurene oxidase: 100274015, 103638615.
(5) Kaur-16-en-18-al => Kaur-16-en-18-oic acid. Kaur-16-en-18-al + [Reduced NADPH---hemoprotein reductase] + Oxygen <=> Kaur-16-en-18-oic acid + [Oxidized NADPH---hemoprotein reductase] + H2O (R06293, EC 1.14.14.86). Catalysed by ent-kaurene oxidase: 100274015, 103638615.
(6) Kaur-16-en-18-oic acid => ent-7alpha-Hydroxykaur-16-en-19-oic acid. Kaur-16-en-18-oic acid + [Reduced NADPH---hemoprotein reductase] + Oxygen <=> ent-7alpha-Hydroxykaur-16-en-19-oic acid + [Oxidized NADPH---hemoprotein reductase] + H2O (R06294, EC 1.14.14.107). Catalysed by ent-kaurenoic acid monooxygenase: 103639316, 542580.
(7) ent-7alpha-Hydroxykaur-16-en-19-oic acid => Gibberellin A12 aldehyde. ent-7alpha-Hydroxykaur-16-en-19-oic acid + [Reduced NADPH---hemoprotein reductase] + Oxygen <=> Gibberellin A12 aldehyde + [Oxidized NADPH---hemoprotein reductase] + 2 H2O (R06295, EC 1.14.14.107). Catalysed by ent-kaurenoic acid monooxygenase: 103639316, 542580.
(8) Gibberellin A12 aldehyde => Gibberellin A12. Gibberellin A12 aldehyde + [Reduced NADPH---hemoprotein reductase] + Oxygen <=> Gibberellin A12 + [Oxidized NADPH---hemoprotein reductase] + H2O (R06297, EC 1.14.14.107). Catalysed by ent-kaurenoic acid monooxygenase: 103639316, 542580.

[Gibberellin A4/A1 biosynthesis, plants, GA12/GA53 => GA4/GA1 (module M00928, complete in this genome)]
(1) Gibberellin A12 => Gibberellin A15 open lactone. Gibberellin A12 + 2-Oxoglutarate + Oxygen <=> Gibberellin A15 open lactone + Succinate + CO2 (R06322, EC 1.14.11.12). Catalysed by gibberellin-44 dioxygenase: 100217010, 100276935, 107521947, 778427.
(2) Gibberellin A15 open lactone => Gibberellin A24. Gibberellin A15 open lactone + 2-Oxoglutarate + Oxygen <=> Gibberellin A24 + Succinate + CO2 + H2O (R06323, EC 1.14.11.12). Catalysed by gibberellin-44 dioxygenase: 100217010, 100276935, 107521947, 778427.
(3) Gibberellin A24 => Gibberellin A9. Gibberellin A24 <=> Gibberellin A9 + CO2 (R06326, EC 1.14.11.12). Catalysed by gibberellin-44 dioxygenase: 100217010, 100276935, 107521947, 778427.
(4) Gibberellin A9 => Gibberellin A4. Gibberellin A9 + 2-Oxoglutarate + Oxygen <=> Gibberellin A4 + Succinate + CO2 (R06336, EC 1.14.11.15). Catalysed by gibberellin 3beta-dioxygenase: ga3ox2 (100280117), Dwarf1 (101202726).
(5) New starting compound: Gibberellin A53 => Gibberellin A44 diacid. Gibberellin A53 + 2-Oxoglutarate + Oxygen <=> Gibberellin A44 diacid + Succinate + CO2 (R05097, EC 1.14.11.12). Catalysed by gibberellin-44 dioxygenase: 100217010, 100276935, 107521947, 778427.
(6) Gibberellin A44 diacid => Gibberellin A19. Gibberellin A44 diacid + 2-Oxoglutarate + Oxygen <=> Gibberellin A19 + Succinate + CO2 + H2O (R03806, EC 1.14.11.12). Catalysed by gibberellin-44 dioxygenase: 100217010, 100276935, 107521947, 778427.
(7) Gibberellin A19 => Gibberellin A20. Gibberellin A19 + 2 2-Oxoglutarate + 2 Oxygen <=> Gibberellin A20 + 3 CO2 + 2 Succinate + H2O (R03807, EC 1.14.11.12). Catalysed by gibberellin-44 dioxygenase: 100217010, 100276935, 107521947, 778427.
(8) Gibberellin A20 => Gibberellin A1. Gibberellin A20 + 2-Oxoglutarate + Oxygen <=> Gibberellin A1 + Succinate + CO2 (R03009, EC 1.14.11.15). Catalysed by gibberellin 3beta-dioxygenase: ga3ox2, Dwarf1.

[Further reactions]
Geranylgeranyl diphosphate <=> 9alpha-Copalyl diphosphate (R06312, EC 5.5.1.14). Catalysed by syn-copalyl-diphosphate synthase: 103641248.
Stemod-13(17)-ene => syn-Stemoden-19-oate. Stemod-13(17)-ene + 3 Oxygen + 3 [Reduced NADPH---hemoprotein reductase] <=> syn-Stemoden-19-oate + 3 [Oxidized NADPH---hemoprotein reductase] + 4 H2O (R09921, EC 1.14.14.111). Catalysed by 9beta-pimara-7,15-diene oxidase: 100273010, 103641402, 103652787.
9beta-Pimara-7,15-diene => 9beta-Pimara-7,15-dien-19-oate. 9beta-Pimara-7,15-diene + 3 Oxygen + 3 [Reduced NADPH---hemoprotein reductase] <=> 9beta-Pimara-7,15-dien-19-oate + 3 [Oxidized NADPH---hemoprotein reductase] + 4 H2O (R09865, EC 1.14.14.111). Catalysed by 9beta-pimara-7,15-diene oxidase: 100273010, 103641402, 103652787.
(E,E)-Geranyllinalool <=> (E,E)-4,8,12-Trimethyltrideca-1,3,7,11-tetraene. (E,E)-Geranyllinalool + [Reduced NADPH---hemoprotein reductase] + Oxygen <=> (E,E)-4,8,12-Trimethyltrideca-1,3,7,11-tetraene + But-3-en-2-one + [Oxidized NADPH---hemoprotein reductase] + 2 H2O (R10562, EC 1.14.14.58). Catalysed by trimethyltridecatetraene/dimethylnonatriene synthase: 103631958; trimethyltridecatetraene synthase: CYP92C6 (100279968).
ent-7alpha-Hydroxykaur-16-en-19-oic acid => 6beta,7beta-Dihydroxykaurenoic acid. ent-7alpha-Hydroxykaur-16-en-19-oic acid + [Reduced NADPH---hemoprotein reductase] + Oxygen <=> 6beta,7beta-Dihydroxykaurenoic acid + [Oxidized NADPH---hemoprotein reductase] + H2O (R06296, EC 1.14.14.107). Catalysed by ent-kaurenoic acid monooxygenase: 103639316, 542580.
Gibberellin A4 => Gibberellin A34. Gibberellin A4 + 2-Oxoglutarate + Oxygen <=> Gibberellin A34 + Succinate + CO2 (R06338, EC 1.14.11.13). Catalysed by gibberellin 2beta-dioxygenase: 100192514, 100273040, 100280480, 100281860, 100281876, 100284370, 100285694, 103627438, 103631860, 103636636, 103641082, 103649600, 103651195, 103651969.
Gibberellin A34 <=> Gibberellin A34-catabolite (R06342, EC 1.14.11.13). Catalysed by gibberellin 2beta-dioxygenase: 100192514, 100273040, 100280480, 100281860, 100281876, 100284370, 100285694, 103627438, 103631860, 103636636, 103641082, 103649600, 103651195, 103651969.
Gibberellin A1 => Gibberellin A8. Gibberellin A1 + 2-Oxoglutarate + Oxygen <=> Gibberellin A8 + Succinate + CO2 (R03008, EC 1.14.11.13). Catalysed by gibberellin 2beta-dioxygenase: 100192514, 100273040, 100280480, 100281860, 100281876, 100284370, 100285694, 103627438, 103631860, 103636636, 103641082, 103649600, 103651195, 103651969.
Gibberellin A8 <=> Gibberellin A8-catabolite (R06345, EC 1.14.11.13). Catalysed by gibberellin 2beta-dioxygenase: 100192514, 100273040, 100280480, 100281860, 100281876, 100284370, 100285694, 103627438, 103631860, 103636636, 103641082, 103649600, 103651195, 103651969.
Gibberellin A12 <=> Gibberellin A53 (R06329). Catalysed by gibberellin 13-oxidase: 100274525, CYP714B3 (100383295).
Gibberellin A20 => Gibberellin A29. Gibberellin A20 + 2-Oxoglutarate + Oxygen <=> Gibberellin A29 + Succinate + CO2 (R03809, EC 1.14.11.13). Catalysed by gibberellin 2beta-dioxygenase: 100192514, 100273040, 100280480, 100281860, 100281876, 100284370, 100285694, 103627438, 103631860, 103636636, 103641082, 103649600, 103651195, 103651969.
Gibberellin A29 <=> Gibberellin A29-catabolite (R06344, EC 1.14.11.13). Catalysed by gibberellin 2beta-dioxygenase: 100192514, 100273040, 100280480, 100281860, 100281876, 100284370, 100285694, 103627438, 103631860, 103636636, 103641082, 103649600, 103651195, 103651969.
Gibberellin A9 => Gibberellin A51. Gibberellin A9 + 2-Oxoglutarate + Oxygen <=> Gibberellin A51 + Succinate + CO2 (R06337, EC 1.14.11.13). Catalysed by gibberellin 2beta-dioxygenase: 100192514, 100273040, 100280480, 100281860, 100281876, 100284370, 100285694, 103627438, 103631860, 103636636, 103641082, 103649600, 103651195, 103651969.
Gibberellin A51 <=> Gibberellin A51-catabolite (R06343, EC 1.14.11.13). Catalysed by gibberellin 2beta-dioxygenase: 100192514, 100273040, 100280480, 100281860, 100281876, 100284370, 100285694, 103627438, 103631860, 103636636, 103641082, 103649600, 103651195, 103651969.

[Compounds on the reference map, across all species]
Geranylgeranyl diphosphate; Gibberellin A1; Casbene; Gibberellin A3; Gibberellin A19; Gibberellin A20; Gibberellin A8; Pimaradiene; Abietate; Aphidicolin; ent-Copalyl diphosphate; ent-Kaurene; Aconitine; Veatchine; Gibberellin A12 aldehyde; Gibberellin A53; Gibberellin A44 diacid; Gibberellin A29; Paclitaxel; Ginkgolide A; Ferruginol; Geranylgeraniol; Isopimaric acid; Pisiferic acid; Sclareol; Stevioside; 10-Deacetylbaccatin III; Gibberellin A14 aldehyde; Gibberellin A51-catabolite; Gibberellin A29-catabolite; Gibberellin A12; Gibberellin A14; Gibberellin A37 open lactone; Gibberellin A15 open lactone; Gibberellin A24; Gibberellin A36; Gibberellin A9; Gibberellin A4; Gibberellin A51; 2,3-Dehydro-gibberellin A9; Gibberellin A7; Gibberellin A34; Gibberellin A34-catabolite; Gibberellin A8-catabolite; Gibberellin A5; Kaur-16-en-18-ol; Kaur-16-en-18-al; Kaur-16-en-18-oic acid; ent-7alpha-Hydroxykaur-16-en-19-oic acid; 6beta,7beta-Dihydroxykaurenoic acid; (+)-Sandaracopimaradiene; (-)-Abietadiene; Levopimaradiene; Neoabietadiene; Palustradiene; Abietinol; Levopimarinol; Neoabietinol; Neoabietal; Levopimarinal; Abietal; Levopimaric acid; Neoabietic acid; Aphidicolan-16beta-ol; Cembrene; Taxa-4(5),11(12)-diene; Taxa-4(20),11(12)-dien-5alpha-ol; Taxa-4(20),11(12)-dien-5alpha-yl acetate; Taxa-4(20),11(12)-dien-5alpha,13alpha-diol; Taxa-4(20),11(12)-dien-5alpha-acetoxy-10beta-ol; 10-Deacetyl-2-debenzoylbaccatin III; Baccatin III; Copalyl diphosphate; 9alpha-Copalyl diphosphate; Gibberellin A53 aldehyde; Palustric acid; Plaunotol; 3'-N-Debenzoyl-2'-deoxytaxol; 3'-N-Debenzoyltaxol; Momilactone A; 3beta-Hydroxy-9beta-pimara-7,15-diene-19,6beta-olide; Isopimara-7,15-diene; Palustradienol; Palustradienal; Isopimaradienol; Isopimaradienal; Stemar-13-ene; Stemod-13(17)-ene; 9beta-Pimara-7,15-diene; ent-Cassa-12,15-diene; ent-Pimara-8(14),15-diene; Fusicocca-2,10(14)-diene; Phyllocladan-16alpha-ol; ent-Isokaurene; ent-2alpha-Hydroxyisokaurene; 9beta-Pimara-7,15-dien-19-oate; ent-11beta-Hydroxycassa-12,15-diene; 10beta,14beta-Dihydroxytaxa-4(20),11-dien-5alpha-yl acetate; (13E)-Labda-7,13-dien-15-ol; (12E)-9alpha-Labda-8(17),12,14-triene; syn-Stemoden-19-oate; Copal-8-ol diphosphate; cis-Abienol; (E,E)-Geranyllinalool; (E,E)-4,8,12-Trimethyltrideca-1,3,7,11-tetraene; Miltiradiene; Abieta-8,11,13-triene; ent-Sandaracopimaradien-3beta-ol; Oryzalexin E; Oryzalexin D; ent-8alpha-Hydroxylabd-13-en-15-yl diphosphate; Nezukol; ent-13-epi-Manoyl oxide; (-)-Kolavenyl diphosphate; 11-Hydroxyferruginol; Carnosic acid; Salviol; Sugiol; 11-Hydroxysugiol; 11,20-Dihydroxysugiol; 9beta-Pimara-7,15-diene-3beta-ol; ent-3beta-Hydroxycassa-12,15-dien-2-one; 11,20-Dihydroxyferruginol; ent-2alpha,3alpha-Dihydroxyisokaurene

[Modules complete in this genome]
Gibberellin A12 biosynthesis, plants, GAPP => GA12 (M00927)
Gibberellin A4/A1 biosynthesis, plants, GA12/GA53 => GA4/GA1 (M00928)

[Related pathways]
Terpenoid backbone biosynthesis

[References]
Long RM and Croteau R. Preliminary assessment of the C13-side chain 2'-hydroxylase involved in taxol biosynthesis. Biochem Biophys Res Commun 338:410-7 (2005) doi:10.1016/j.bbrc.2005.08.119
Walker K et al. The final acylation step in taxol biosynthesis: cloning of the taxoid C13-side-chain N-benzoyltransferase from Taxus. Proc Natl Acad Sci U S A 99:9166-71 (2002) doi:10.1073/pnas.082115799
